DTTP biosynthesis in Leptobacterium flavescens

Class: Pyrimidine metabolism. Proteins placed by automatic annotation (unreviewed entries).

Member: thymidylate synthase (EC 2.1.1.45). Genes: thyA (GWK08_03825, A0A6P0UHS4)
  dUMP + (6R)-5,10-methylene-5,6,7,8-tetrahydrofolate = 7,8-dihydrofolate + dTMP [RHEA:12104]
